Reactions with no subsystem in Carnobacterium iners LMG26642
Subsystem of EMBL GEMs Carnobacterium iners LMG26642, a genome-scale metabolic model of Carnobacterium iners LMG26642. It holds 13 reactions and 9 genes.

reaction | equation | compartment | EC | gene rule | PMID
ALCD4y: Alcohol dehydrogenase (butanol) NADP depnedent | NADP+ + Butanol → Butanal + H+ + NADPH | cytosol | 1.1.1, 1.1.1.-, 1.1.1.1 | WP_085558472.1 | -
DAPNH4T: LL-diaminopimelate aminotransferase | LL-2,6-Diaminoheptanedioate + 2-Oxoglutarate → L-Glutamate + H+ + H2O + 2,3,4,5-Tetrahydrodipicolinate | cytosol | 2.6.1.83 | WP_085559179.1 | -
Growth: Biomass reaction | 0.000215957 10-Formyltetrahydrofolate + 0.497466 L-Alanine + 0.000215957 S-Adenosyl-L-methionine + 0.286451 L-Arginine + 0.233442 L-Asparagine + 0.233442 L-Aspartate + 52.4155 ATP + 0.00504062 Calcium + 0.00504062 Chloride + 0.000557809 CoA + 9.68419e-05 Co2+ + 0.129292 CTP + 0.000686609 Cu2+ + 0.0886878 L-Cysteine + 0.0253397 DATP + 0.0261638 DCTP + 0.0261638 DGTP + 0.0253397 DTTP + 0.000215957 FAD + 0.00650293 Fe2+ + 0.00756142 Fe3+ + 0.254849 L-Glutamine + 0.254849 L-Glutamate + 0.59329 Glycine + 0.208303 GTP + 47.0666 H2O + 0.0917461 L-Histidine + 0.281354 L-Isoleucine + 0.189029 Potassium + 0.436303 L-Leucine + 0.332324 L-Lysine + 0.148832 L-Methionine + 0.00840103 Magnesium + 0.000215957 5,10-Methylenetetrahydrofolate + 0.000669178 Mn2+ + 9.68419e-05 Menaquinol 8 + 0.00177318 NAD+ + 0.000432883 NADP+ + 0.179414 L-Phenylalanine + 0.214074 L-Proline + 0.000215957 Pyridoxal 5'-phosphate + 0.000215957 Riboflavin + 0.208977 L-Serine + 0.004201 Sulfate + 0.000215957 5,6,7,8-Tetrahydrofolate + 0.000215957 Thiamine diphosphate + 0.245675 L-Threonine + 0.0550478 L-Tryptophan + 0.133541 L-Tyrosine + 0.0968419 Undecaprenyl-diphospho-N-acetylmuramoyl-(N-acetylglucosamine)-L-ala-D-glu-meso-2,6-diaminopimeloyl-D-ala-D-ala + 0.139553 UTP + 0.409798 L-Valine + 0.000330231 Zinc → 52.2462 ADP + 52.2462 H+ + 52.242 Phosphate + 0.749462 Diphosphate | cytosol | - | - | -
ECOAH5_2: 3 hydroxyacyl CoA dehydratase  3 hydroxydodecanoyl CoA | (S)-3-Hydroxydodecanoyl-CoA ⇌ H2O + Trans Dodec 2 enoyl CoA | cytosol | - | - | -
FLDO: NAD(P)H-flavin oxidoreductase | Reduced FMN + NADP+ → FMN + H+ + NADPH | cytosol | 1.5.1.39 | - | -
GTHPe_1: Glutathione peroxidase | Oxidized glutathione + 2 H2O ⇌ 2 Reduced glutathione + Hydrogen peroxide | extracellular space | - | WP_085558613.1 | -
HMGCOASi: Hydroxymethylglutaryl CoA synthase (ir) | Acetoacetyl-CoA + Acetyl-CoA + H2O → CoA + H+ + Hydroxymethylglutaryl CoA | cytosol | 2.3.3.10 | WP_085559405.1 | -
HMGCOARi: Hydroxymethylglutaryl CoA reductase (ir) | 2 H+ + 2 NADPH + Hydroxymethylglutaryl CoA → CoA + 2 NADP+ + R Mevalonate | cytosol | 1.1.1.34 | WP_085559565.1 | -
ICH: IMP cyclohydrolase | 5-Formamido-1-(5-phospho-D-ribosyl)imidazole-4-carboxamide → H2O + IMP | cytosol | 3.5.4.10 | WP_085559313.1 | -
NCTPPRT: Nicotinate phosphoribosyltransferase | Nicotinate D-ribonucleotide + Diphosphate ⇌ H+ + Nicotinate + 5-Phospho-alpha-D-ribose 1-diphosphate | cytosol | - | WP_085558683.1 | -
PGM_1: Phosphoglycerate mutase | 3-Phospho-D-glycerate ⇌ D-Glycerate 2-phosphate | cytosol | 5.4.2.12 | WP_085558625.1 | -
SCYSSL_1: SCYSSL | 2 Reduced glutathione + S-Sulfo-L-cysteine ⇌ L-Cysteine + Oxidized glutathione + H+ + Sulfite | cytosol | - | - | -
CYSLY3: Cysteine lyase (nadph) | L-Cysteine + H+ + NADPH → L-Alanine + Hydrogen sulfide + NADP+ | cytosol | - | WP_085559204.1 | -